# Dioxin degradation - Stutzerimonas frequens
KEGG pathway psed00621
Organism: Stutzerimonas frequens (Prokaryotes > Bacteria > other Gammaproteobacteria > Stutzerimonas)
Projected from a reference pathway through KEGG orthologs, so not all of it need apply to this organism.
Only part of this genome's gene assignments is listed here.
Class: Metabolism > Xenobiotics biodegradation and metabolism

[Reactions]
  2-Hydroxymuconate <=> gamma-Oxalocrotonate (R03966, EC 5.3.2.6). Catalysed by 4-oxalocrotonate tautomerase: DM292_17620.
